A KEGG organism pathway
Organism: Mycoplasma capricolum subsp. capripneumoniae F38 (Prokaryotes > Bacteria > Mycoplasmatota > Mycoplasma)
Genes are placed on KEGG's reference pathway by orthology. The organism may not use every step.

Genes:
- rpoB (MCCPF38_00090): DNA-directed RNA polymerase subunit beta [K03043; EC 2.7.7.6]
- rpoC (MCCPF38_00091): DNA-directed RNA polymerase subunit beta' [K03046; EC 2.7.7.6]
- rpoA (MCCPF38_00783): DNA-directed RNA polymerase subunit alpha [K03040; EC 2.7.7.6]
- MCCPF38_00160: hypothetical protein [K03048]

The pathway described above: RNA polymerase - Mycoplasma capricolum subsp. capripneumoniae F38
KEGG pathway mcap03020
Class: Genetic Information Processing > Transcription
